Organism: Mycobacterium adipatum. Proteins placed by automatic annotation (unreviewed entries).

Sub-pathway: protein N(6)-(lipoyl)lysine from octanoyl-[acyl-carrier-protein]
Step 1 of 2: lipoyl(octanoyl) transferase (EC 2.3.1.181). Genes: lipB (A7U43_13490, A0A172UMA8)
  octanoyl-[ACP] + L-lysyl-[protein] = N(6)-octanoyl-L-lysyl-[protein] + holo-[ACP] + H(+) [RHEA:17665]
Step 2 of 2: lipoyl synthase (EC 2.8.1.8). Genes: lipA (A7U43_13485, A0A172UM15)
  [[Fe-S] cluster scaffold protein carrying a second [4Fe-4S](2+) cluster] + N(6)-octanoyl-L-lysyl-[protein] + 2 oxidized [2Fe-2S]-[ferredoxin] + 2 S-adenosyl-L-methionine + 4 H(+) = [[Fe-S] cluster scaffold protein] + N(6)-[(R)-dihydrolipoyl]-L-lysyl-[protein] + 4 Fe(3+) + 2 hydrogen sulfide + 2 5'-deoxyadenosine + 2 L-methionine + 2 reduced [2Fe-2S]-[ferredoxin] [RHEA:16585]

Pathway: protein lipoylation via endogenous pathway (protein modification) in Mycobacterium adipatum.
